Organism: Roseivirga echinicomitans. Proteins placed by automatic annotation (unreviewed entries).

Sub-pathway: 5-aminolevulinate from L-glutamyl-tRNA(Glu)
Step 1 of 2: glutamyl-tRNA reductase (EC 1.2.1.70). Genes: hemA (AWN68_17345, A0A150XNH9)
  (S)-4-amino-5-oxopentanoate + tRNA(Glu) + NADP(+) = L-glutamyl-tRNA(Glu) + NADPH + H(+) [RHEA:12344]
Step 2 of 2: glutamate-1-semialdehyde 2,1-aminomutase (EC 5.4.3.8). Genes: hemL (AWN68_17965, A0A150XK95)
  (S)-4-amino-5-oxopentanoate = 5-aminolevulinate [RHEA:14265]

Sub-pathway: coproporphyrinogen-III from 5-aminolevulinate
Step 1 of 4: porphobilinogen synthase (EC 4.2.1.24). Genes: AWN68_04985 (A0A150XJS0)
  2 5-aminolevulinate = porphobilinogen + 2 H2O + H(+) [RHEA:24064]
Step 4 of 4: uroporphyrinogen decarboxylase (EC 4.1.1.37). Genes: hemE (AWN68_14645, A0A150XUS8)
  uroporphyrinogen III + 4 H(+) = coproporphyrinogen III + 4 CO2 [RHEA:19865]

Sub-pathway: protoporphyrinogen-IX from coproporphyrinogen-III (AdoMet route)
Step 1 of 1: coproporphyrinogen dehydrogenase (EC 1.3.98.3). Genes: AWN68_05855 (A0A150XD07)
  coproporphyrinogen III + 2 S-adenosyl-L-methionine = protoporphyrinogen IX + 2 5'-deoxyadenosine + 2 L-methionine + 2 CO2 [RHEA:15425]

Sub-pathway: protoporphyrin-IX from protoporphyrinogen-IX
Step 1 of 1. Genes: AWN68_00385 (A0A150XX11)
  protoporphyrinogen IX + 3 A = protoporphyrin IX + 3 AH2 [RHEA:62000]

Pathway: protoporphyrin-IX biosynthesis (porphyrin-containing compound metabolism) in Roseivirga echinicomitans.
